Membrane Metabolism in Mycobacterium noviomagense DSM 45145
Subsystem of EMBL GEMs Mycobacterium noviomagense DSM 45145, a genome-scale metabolic model of Mycobacterium noviomagense DSM 45145. It holds 10 reactions and 2 genes.
The model file names no subsystems; reactions are grouped by the subsystem or pathway that their identifiers have in BiGG, VMH, KEGG or MetaCyc, so a group may be only a fragment of its pathway.

reaction | equation | compartment | EC | gene rule | PMID
FASm220 | 3 H+ + (S)-Methylmalonyl-CoA + 2 NADPH + Arachidic acid -> CO2 + CoA + H2O + 2 NADP+ + Methyl behenic acid | cytosol | - | WP_083089890.1 | -
FASm240 | 3 H+ + (S)-Methylmalonyl-CoA + 2 NADPH + Methyl behenic acid -> CO2 + CoA + H2O + 2 NADP+ + Dimethyl lignoceric acid | cytosol | - | WP_083089890.1 | -
FASm260 | 3 H+ + (S)-Methylmalonyl-CoA + 2 NADPH + Dimethyl lignoceric acid -> CO2 + CoA + H2O + 2 NADP+ + Tri-methyl hexacosanoate | cytosol | - | WP_083089890.1 | -
FASm280 | 3 H+ + (S)-Methylmalonyl-CoA + 2 NADPH + Tri-methyl hexacosanoate -> CO2 + CoA + H2O + 2 NADP+ + Tetra-methyl octacosanoate | cytosol | - | WP_083089890.1 | -
PDIMAS | 2 H+ + 2 Tetra-methyl octacosanoate + Phthiocerol A -> 2 H2O + Phthiocerol dimycocerosate A (Mtb) | cytosol | - | WP_083089899.1 | -
ARACHTA | Acyl carrier protein + Arachidyl coenzyme A <-> CoA + Eicosanoyl-ACP (n-C20:0) | cytosol | - | - | -
PREPTHS | 14 H+ + 2 Malonyl-CoA + 2 (S)-Methylmalonyl-CoA + 10 NADPH + Eicosanoyl-ACP (n-C20:0) -> 2 CO2 + 4 CoA + 5 H2O + 10 NADP+ + Phthiocerol precursor bound ACP | cytosol | - | - | -
PREPHACPH | H2O + Phthiocerol precursor bound ACP -> Acyl carrier protein + H+ + Phthiocerol precursor | cytosol | - | - | -
PHTHDLS | H+ + Phthiocerol precursor -> CO2 + Phthiodolone | cytosol | - | - | -
PHTHS | S-Adenosyl-L-methionine + NADPH + Phthiodolone -> S-Adenosyl-L-homocysteine + NADP+ + Phthiocerol A | cytosol | - | - | -